Lipoprotein biosynthesis (signal peptide cleavage) in Flaviramulus basaltis

Class: Protein modification. Proteins placed by automatic annotation (unreviewed entries).

Other members. Genes: lspA (SAMN05428642_101567, A0A1K2IBJ6), lspA (SAMN05428642_1011199, A0A1K2IEL0)
